Organism: Streptomyces violaceoruber. Proteins placed by automatic annotation (unreviewed entries).

Other members. Genes: B1H20_32145 (A0A1V0UK06)

Pathway: Fe-Mo cofactor biosynthesis (cofactor biosynthesis) in Streptomyces violaceoruber.
